Vesicle trafficking > ER export trafficking
Zea mays, MapMan bin assignment (PLAZA 5.0)

Identifier: 22.1
Parent bin: Vesicle trafficking
Child terms with annotated genes: Vesicle trafficking > ER export trafficking > Coat protein II (COPII) coatomer machinery (31); Vesicle trafficking > ER export trafficking > protein cargo receptor activities (12); Vesicle trafficking > ER export trafficking > vesicle tethering (10)

Vesicle trafficking > ER export trafficking > Coat protein II (COPII) coatomer machinery (31):
LOC100191458, LOC100194158, LOC100278867, LOC100279736, LOC100279874, LOC100280047, LOC100282624, LOC100283241, LOC100283613, LOC100283879, LOC100284345, LOC100382471, LOC100383190, LOC100383255, LOC100384491, LOC103625891, LOC103629959, LOC103633515, LOC103636930, LOC103652905, LOC118476186, LOC542172, Zm00001eb015590, Zm00001eb020490, Zm00001eb090370,
Zm00001eb090390, Zm00001eb168590, Zm00001eb229410, Zm00001eb237540, Zm00001eb360240, Zm00001eb442830

Vesicle trafficking > ER export trafficking > protein cargo receptor activities (12):
- LOC100191273 (uncharacterized LOC100191273)
- LOC100194123 (Transmembrane emp24 domain-containing protein p24beta2)
- LOC100217126 (transmembrane emp24 domain-containing protein 10)
- LOC100273391 (Suppressor/enhancer of lin-12 protein 9)
- LOC100273431 (Transmembrane emp24 domain-containing protein 10)
- LOC100281124 (uncharacterized LOC100281124)
- LOC100281371 (uncharacterized LOC100281371)
- LOC100282018 (uncharacterized LOC100282018)
- LOC100282395 (uncharacterized LOC100282395)
- LOC100285181 (uncharacterized LOC100285181)
- LOC100285358 (transmembrane emp24 domain-containing protein 10)
- LOCLOC100216616 (uncharacterized LOC100216616)

Vesicle trafficking > ER export trafficking > vesicle tethering (10):
LOC100192032 LOC100280564 LOC100193354 LOC100283925 LOC100282812 LOC100193521 LOC100193854 LOC100280522 LOC100284041 LOC100285232
